# Amino acid metabolism > aspartate group amino acid biosynthesis > aspartate-derived amino acids > isoleucine > acetolactate synthase complex

Organism: Arabidopsis thaliana
Source: MapMan bin assignment (MapMan store resource 532)

Amino acid metabolism > aspartate group amino acid biosynthesis > aspartate-derived amino acids > isoleucine > acetolactate synthase complex > catalytic subunit (1):
- CSR1 (chlorsulfuron/imidazolinone resistant 1)

Amino acid metabolism > aspartate group amino acid biosynthesis > aspartate-derived amino acids > isoleucine > acetolactate synthase complex > regulatory subunit (2):
- AT2G31810 (ACT domain-containing small subunit of acetolactate synthase protein)
- VAT1 (VALINE-TOLERANT 1)

Identifier: 4.2.2.8.3
Parent bin: Amino acid metabolism > aspartate group amino acid biosynthesis > aspartate-derived amino acids > isoleucine
Child terms with annotated genes: Amino acid metabolism > aspartate group amino acid biosynthesis > aspartate-derived amino acids > isoleucine > acetolactate synthase complex > catalytic subunit (1); Amino acid metabolism > aspartate group amino acid biosynthesis > aspartate-derived amino acids > isoleucine > acetolactate synthase complex > regulatory subunit (2)
